Regulon: LOC107431228 targets
Species: Ziziphus jujuba
Database: PlantRegMap
Product: uncharacterized LOC107431228
Method: promoter motif matches that lie in conserved elements or pass the FunTFBS conservation filter

Targets with a functional binding site (FunTFBS) (10):
LOC107430540, LOC107428258, LOC107412540, LOC107422867, LOC107433222, LOC107404337, LOC107431676, LOC107416349, LOC107403344, LOC107404745

Targets with a motif in a conserved element (53):
LOC107405918, LOC107406802, LOC107411362, LOC107412606, LOC107413482, LOC107413722, LOC107413800, LOC107414959, LOC107415460, LOC107416508, LOC107416701, LOC107416881, LOC107416891, LOC107416901, LOC107416910, LOC107416920, LOC107416931, LOC107416941, LOC107416950, LOC107416959, LOC107416970, LOC107416989, LOC107418518, LOC107418945, LOC107419388,
LOC107419742, LOC107419825, LOC107420239, LOC107420551, LOC107422659, LOC107423064, LOC107423166, LOC107423204, LOC107423240, LOC107423282, LOC107424282, LOC107425241, LOC107425459, LOC107426767, LOC107427419, LOC107428274, LOC107429882, LOC107430706, LOC107430738, LOC107432005, LOC107432421, LOC107433661, LOC107434240, LOC107434552, LOC107435215,
LOC107435217, LOC107435641, LOC107435826
